A KEGG organism pathway
Organism: Desulforapulum autotrophicum (Prokaryotes > Bacteria > Thermodesulfobacteriota > Desulforapulum)
Genes are placed on KEGG's reference pathway by orthology. The organism may not use every step.

## Reaction sequence 1 (genes listed for only part of it)
1) D-Erythrose 4-phosphate <=> 4-Phospho-D-erythronate. D-Erythrose 4-phosphate + NAD+ + H2O <=> 4-Phospho-D-erythronate + NADH + H+ (R01825, EC 1.2.1.72). Catalysed by D-erythrose 4-phosphate dehydrogenase: epd (HRM2_05230).
2) 4-Phospho-D-erythronate <=> 2-Oxo-3-hydroxy-4-phosphobutanoate. Reaction R04210. No gene is listed for this step.
3) 2-Oxo-3-hydroxy-4-phosphobutanoate <=> O-Phospho-4-hydroxy-L-threonine. O-Phospho-4-hydroxy-L-threonine + 2-Oxoglutarate <=> 2-Oxo-3-hydroxy-4-phosphobutanoate + L-Glutamate (R05085, EC 2.6.1.52). Catalysed by phosphoserine aminotransferase: serC (HRM2_35490).
4) O-Phospho-4-hydroxy-L-threonine => 2-Amino-3-oxo-4-phosphonooxybutyrate. O-Phospho-4-hydroxy-L-threonine + NAD+ <=> 2-Amino-3-oxo-4-phosphonooxybutyrate + NADH + H+ (R05681, EC 1.1.1.262). Catalysed by 4-hydroxythreonine-4-phosphate dehydrogenase: pdxA (HRM2_18550).
5) 2-Amino-3-oxo-4-phosphonooxybutyrate => 3-Amino-2-oxopropyl phosphate. 2-Amino-3-oxo-4-phosphonooxybutyrate <=> 3-Amino-2-oxopropyl phosphate + CO2 (R07406, EC 1.1.1.262). Catalysed by 4-hydroxythreonine-4-phosphate dehydrogenase: pdxA.
6) 3-Amino-2-oxopropyl phosphate => Pyridoxine phosphate. 3-Amino-2-oxopropyl phosphate + 1-Deoxy-D-xylulose 5-phosphate <=> Pyridoxine phosphate + Orthophosphate + 2 H2O (R05838, EC 2.6.99.2). Catalysed by pyridoxine 5-phosphate synthase: pdxJ (HRM2_35800).
7) Pyridoxine phosphate => Pyridoxal phosphate. Pyridoxine phosphate + Oxygen <=> Hydrogen peroxide + Pyridoxal phosphate (R00278, EC 1.4.3.5). Catalysed by pyridoxamine 5'-phosphate oxidase: HRM2_43990.

## Further reactions
  O-Phospho-4-hydroxy-L-threonine => 4-Hydroxy-L-threonine. O-Phospho-4-hydroxy-L-threonine + H2O <=> 4-Hydroxy-L-threonine + Orthophosphate (R05086, EC 4.2.3.1). Catalysed by threonine synthase: thrC (HRM2_11060).
  Pyridoxal => Pyridoxal phosphate. ATP + Pyridoxal <=> ADP + Pyridoxal phosphate (R00174, EC 2.7.1.35). Catalysed by pyridoxine kinase: pdxK (HRM2_15500).
  Pyridoxine <=> Pyridoxal. Pyridoxine + Oxygen <=> Pyridoxal + Hydrogen peroxide (R01711, EC 1.4.3.5). Catalysed by pyridoxamine 5'-phosphate oxidase: HRM2_43990.
  Pyridoxine => Pyridoxine phosphate. ATP + Pyridoxine <=> ADP + Pyridoxine phosphate (R01909, EC 2.7.1.35). Catalysed by pyridoxine kinase: pdxK.
  Pyridoxamine phosphate => Pyridoxal phosphate. Pyridoxamine phosphate + H2O + Oxygen <=> Pyridoxal phosphate + Ammonia + Hydrogen peroxide (R00277, EC 1.4.3.5). Catalysed by pyridoxamine 5'-phosphate oxidase: HRM2_43990.
  Pyridoxamine <=> Pyridoxal. Pyridoxamine + H2O + Oxygen <=> Pyridoxal + Ammonia + Hydrogen peroxide (R01710, EC 1.4.3.5). Catalysed by pyridoxamine 5'-phosphate oxidase: HRM2_43990.
  Pyridoxamine => Pyridoxamine phosphate. ATP + Pyridoxamine <=> ADP + Pyridoxamine phosphate (R02493, EC 2.7.1.35). Catalysed by pyridoxine kinase: pdxK.

This pathway is Vitamin B6 metabolism - Desulforapulum autotrophicum.
KEGG pathway dat00750
Class: Metabolism > Metabolism of cofactors and vitamins
